Organism: Flavisolibacter ginsengisoli DSM 18119. Proteins placed by automatic annotation (unreviewed entries).

Sub-pathway: (R)-pantoate from 3-methyl-2-oxobutanoate
Step 1 of 2: 3-methyl-2-oxobutanoate hydroxymethyltransferase (EC 2.1.2.11). Genes: panB (SAMN02745131_01461, A0A1M4XG58)
  (6R)-5,10-methylene-5,6,7,8-tetrahydrofolate + 3-methyl-2-oxobutanoate + H2O = 2-dehydropantoate + (6S)-5,6,7,8-tetrahydrofolate [RHEA:11824]

Sub-pathway: beta-alanine from L-aspartate
Step 1 of 1: aspartate 1-decarboxylase (EC 4.1.1.11). Genes: panD (SAMN02745131_01456, A0A1M4XG88)
  L-aspartate + H(+) = beta-alanine + CO2 [RHEA:19497]

Sub-pathway: (R)-pantothenate from (R)-pantoate and beta-alanine
Step 1 of 1: pantoate--beta-alanine ligase (AMP-forming) (EC 6.3.2.1). Genes: panC (SAMN02745131_01455, A0A1M4XFR6)
  (R)-pantoate + beta-alanine + ATP = (R)-pantothenate + AMP + diphosphate + H(+) [RHEA:10912]

Pathway: (R)-pantothenate biosynthesis (cofactor biosynthesis) in Flavisolibacter ginsengisoli DSM 18119.
